Organism: Fusarium pseudograminearum CS3096. Proteins placed by automatic annotation (unreviewed entries).

Sub-pathway: dimethylallyl diphosphate from isopentenyl diphosphate
Step 1 of 1: isopentenyl-diphosphate Delta-isomerase (EC 5.3.3.2). Genes: FPSE_04330 (K3W1A4)
  isopentenyl diphosphate = dimethylallyl diphosphate [RHEA:23284]

Pathway: dimethylallyl diphosphate biosynthesis (isoprenoid biosynthesis) in Fusarium pseudograminearum CS3096.
